L-histidine biosynthesis in Puia dinghuensis

Class: Amino-acid biosynthesis. Proteins placed by automatic annotation (unreviewed entries).

Sub-pathway: L-histidine from 5-phospho-alpha-D-ribose 1-diphosphate
Step 1 of 9: ATP phosphoribosyltransferase (EC 2.4.2.17). Genes: hisG (GCM10011511_13340, A0A8J2UAT8)
  1-(5-phospho-beta-D-ribosyl)-ATP + diphosphate = 5-phospho-alpha-D-ribose 1-diphosphate + ATP [RHEA:18473]
Step 3 of 9: phosphoribosyl-AMP cyclohydrolase (EC 3.5.4.19); phosphoribosyl-ATP diphosphatase (EC 3.6.1.31). Genes: hisIE (GCM10011511_13150, A0A8J2UAT7)
  1-(5-phospho-beta-D-ribosyl)-5'-AMP + H2O = 1-(5-phospho-beta-D-ribosyl)-5-[(5-phospho-beta-D-ribosylamino)methylideneamino]imidazole-4-carboxamide [RHEA:20049]
  1-(5-phospho-beta-D-ribosyl)-ATP + H2O = 1-(5-phospho-beta-D-ribosyl)-5'-AMP + diphosphate + H(+) [RHEA:22828]
Step 4 of 9: 1-(5-phosphoribosyl)-5-[(5-phosphoribosylamino)methylideneamino]imidazole-4-carboxamide isomerase (EC 5.3.1.16). Genes: hisA (GCM10011511_13170, A0A8J2UB37)
  1-(5-phospho-beta-D-ribosyl)-5-[(5-phospho-beta-D-ribosylamino)methylideneamino]imidazole-4-carboxamide = 5-[(5-phospho-1-deoxy-D-ribulos-1-ylimino)methylamino]-1-(5-phospho-beta-D-ribosyl)imidazole-4-carboxamide [RHEA:15469]
Step 5 of 9: imidazole glycerol-phosphate synthase (EC 4.3.2.10). Genes: hisF (GCM10011511_13160, A0A8J2UAU3)
  5-[(5-phospho-1-deoxy-D-ribulos-1-ylimino)methylamino]-1-(5-phospho-beta-D-ribosyl)imidazole-4-carboxamide + L-glutamine = D-erythro-1-(imidazol-4-yl)glycerol 3-phosphate + 5-amino-1-(5-phospho-beta-D-ribosyl)imidazole-4-carboxamide + L-glutamate + H(+) [RHEA:24793]
Step 5 of 9: imidazole glycerol-phosphate synthase (EC 4.3.2.10); glutaminase (EC 3.5.1.2). Genes: hisH (GCM10011511_13180, A0A8J2UAT5)
  5-[(5-phospho-1-deoxy-D-ribulos-1-ylimino)methylamino]-1-(5-phospho-beta-D-ribosyl)imidazole-4-carboxamide + L-glutamine = D-erythro-1-(imidazol-4-yl)glycerol 3-phosphate + 5-amino-1-(5-phospho-beta-D-ribosyl)imidazole-4-carboxamide + L-glutamate + H(+) [RHEA:24793]
  L-glutamine + H2O = L-glutamate + NH4(+) [RHEA:15889]
Step 6 of 9: imidazoleglycerol-phosphate dehydratase (EC 4.2.1.19); histidinol-phosphatase (EC 3.1.3.15). Genes: hisB (GCM10011511_13280, A0A8J2XSI9)
  D-erythro-1-(imidazol-4-yl)glycerol 3-phosphate = 3-(imidazol-4-yl)-2-oxopropyl phosphate + H2O [RHEA:11040]
  L-histidinol phosphate + H2O = L-histidinol + phosphate [RHEA:14465]
Step 7 of 9: histidinol-phosphate transaminase (EC 2.6.1.9). Genes: hisC (GCM10011511_13320, A0A8J2UAW3)
  L-histidinol phosphate + 2-oxoglutarate = 3-(imidazol-4-yl)-2-oxopropyl phosphate + L-glutamate [RHEA:23744]
Step 9 of 9: histidinol dehydrogenase (EC 1.1.1.23). Genes: hisD (GCM10011511_13330, A0A8J2UAV5)
  L-histidinol + 2 NAD(+) + H2O = L-histidine + 2 NADH + 3 H(+) [RHEA:20641]
